Gut microbiome atlas model msp_1548: Glycolysis / Gluconeogenesis
Organism: unclassified Fournierella (metagenomic species pangenome msp_1548)
17 reactions.
The model file names no subsystems; reactions are grouped by the subsystem or pathway that their identifiers have in BiGG, VMH, KEGG or MetaCyc, so a group may be only a fragment of its pathway.

1. GTP:oxaloacetate carboxy-lyase (transphosphorylating) (rxn00305), EC 4.1.1.32
   Oxaloacetate + GTP + H+ → CO2 + GDP + Phosphoenolpyruvate  (cytosol)

2. ATP:pyruvate O2-phosphotransferase (rxn00148), EC 2.7.1.40
   ADP + Phosphoenolpyruvate → ATP + Pyruvate  (cytosol)

3. (S)-Lactate:NAD+ oxidoreductase (rxn00499), EC 1.1.1.27
   NADH + Pyruvate + H+ → NAD + L-Lactate  (cytosol)

4. pyruvate:ferredoxin 2-oxidoreductase (CoA-acetylating) (rxn13974), EC 1.2.7.1
   CoA + Pyruvate + 2 Oxidizedferredoxin → CO2 + Acetyl-CoA + 2 H+ + 2 Reducedferredoxin  (cytosol)

5. 2-Phospho-D-glycerate hydro-lyase (rxn00459), EC 4.2.1.11
   2-Phospho-D-glycerate ⇌ H2O + Phosphoenolpyruvate  (cytosol)

6. ITP:oxaloacetate carboxy-lyase (transphosphorylating) (rxn00519), EC 4.1.1.32
   Oxaloacetate + H+ + ITP → CO2 + Phosphoenolpyruvate + IDP  (cytosol)

7. Ethanol:NAD+ oxidoreductase (rxn00543), EC 1.1.1.1, 1.1.1.71
   NAD + Ethanol ⇌ NADH + H+ + Acetaldehyde  (cytosol)

8. Acetaldehyde:NAD+ oxidoreductase (rxn00506), EC 1.2.1.3, 1.2.1.5
   H2O + NAD + Acetaldehyde → NADH + Acetate + 2 H+  (cytosol)

9. alpha-D-Glucose 1-phosphate 1,6-phosphomutase (rxn00704), EC 5.4.2.2, 5.4.2.5
   Glucose-1-phosphate ⇌ D-glucose-6-phosphate  (cytosol)

10. alpha-D-Glucose 6-phosphate ketol-isomerase (rxn01977), EC 5.1.3.15, 5.3.1.9
   D-glucose-6-phosphate ⇌ beta-D-Glucose 6-phosphate  (cytosol)

11. beta-D-Glucose 6-phosphate ketol-isomerase (rxn02380), EC 5.3.1.9
   beta-D-Glucose 6-phosphate ⇌ D-fructose-6-phosphate  (cytosol)

12. D-Glyceraldehyde-3-phosphate ketol-isomerase (rxn00747), EC 5.3.1.1
   Glyceraldehyde3-phosphate ⇌ Glycerone-phosphate  (cytosol)

13. D-Glyceraldehyde-3-phosphate:NAD+ oxidoreductase(phosphorylating) (rxn00781), EC 1.2.1.12, 1.2.1.13, 1.2.1.59
   NAD + Phosphate + Glyceraldehyde3-phosphate ⇌ NADH + 1,3-Bisphospho-D-glycerate  (cytosol)

14. ATP:3-phospho-D-glycerate 1-phosphotransferase (rxn01100), EC 2.7.2.3
   ADP + 1,3-Bisphospho-D-glycerate → ATP + H+ + 3-Phosphoglycerate  (cytosol)

15. 2-Phospho-D-glycerate 2,3-phosphomutase (rxn01106), EC 5.4.2.1, 5.4.2.4
   2-Phospho-D-glycerate ⇌ 3-Phosphoglycerate  (cytosol)

16. alpha-D-Glucose 1-epimerase (rxn01171), EC 5.1.3.3
   D-Glucose ⇌ beta-D-Glucose  (cytosol)

17. ATP:D-glucose 6-phosphotransferase (rxn01169), EC 2.7.1.1, 2.7.1.2
   ATP + beta-D-Glucose → ADP + beta-D-Glucose 6-phosphate  (cytosol)